Malonyl-CoA biosynthesis in Pseudochrobactrum asaccharolyticum

Class: Lipid metabolism. Proteins placed by automatic annotation (unreviewed entries).

Sub-pathway: malonyl-CoA from acetyl-CoA
Step 1 of 1: biotin carboxylase (EC 6.3.4.14). Genes: DFR47_108155 (A0A366DRA5)
  N(6)-biotinyl-L-lysyl-[protein] + hydrogencarbonate + ATP = N(6)-carboxybiotinyl-L-lysyl-[protein] + ADP + phosphate + H(+) [RHEA:13501]
Step 1 of 1: acetyl-CoA carboxytransferase (EC 2.1.3.15). Genes: accD (DFR47_102590, A0A366E601), accA (DFR47_102650, A0A366E7V7)
  N(6)-carboxybiotinyl-L-lysyl-[protein] + acetyl-CoA = N(6)-biotinyl-L-lysyl-[protein] + malonyl-CoA [RHEA:54728]
